Organism: Fusarium culmorum. Proteins placed by automatic annotation (unreviewed entries).

Member: 4-hydroxybenzoate polyprenyltransferase (EC 2.5.1.39). Genes: FCULG_00010681 (A0A2T4GYQ6)
  an all-trans-polyprenyl diphosphate + 4-hydroxybenzoate = a 4-hydroxy-3-(all-trans-polyprenyl)benzoate + diphosphate [RHEA:44504]

Pathway: terpenoid biosynthesis (secondary metabolite biosynthesis) in Fusarium culmorum.
